Peptidoglycan biosynthesis in Methylomagnum ishizawai

Class: Cell wall biogenesis. Proteins placed by automatic annotation (unreviewed entries).

Member: D-alanine--D-alanine ligase (EC 6.3.2.4). Genes: ddl (SAMN02949497_1083, A0A1Y6CTN3)
  2 D-alanine + ATP = D-alanyl-D-alanine + ADP + phosphate + H(+) [RHEA:11224]
Member: UDP-N-acetylmuramate dehydrogenase (EC 1.3.1.98). Genes: murB (SAMN02949497_1084, A0A1Y6CZQ7)
  UDP-N-acetyl-alpha-D-muramate + NADP(+) = UDP-N-acetyl-3-O-(1-carboxyvinyl)-alpha-D-glucosamine + NADPH + H(+) [RHEA:12248]
Member: glutamate racemase (EC 5.1.1.3). Genes: murI (SAMN02949497_2567, A0A1Y6D4A0)
  L-glutamate = D-glutamate [RHEA:12813]
Member: UDP-N-acetylmuramoyl-L-alanine--D-glutamate ligase (EC 6.3.2.9). Genes: murD (SAMN02949497_1088, A0A1Y6CU22)
  UDP-N-acetyl-alpha-D-muramoyl-L-alanine + D-glutamate + ATP = UDP-N-acetyl-alpha-D-muramoyl-L-alanyl-D-glutamate + ADP + phosphate + H(+) [RHEA:16429]
Member: UDP-N-acetylglucosamine 1-carboxyvinyltransferase (EC 2.5.1.7). Genes: murA (SAMN02949497_2107, A0A1Y6D324)
  phosphoenolpyruvate + UDP-N-acetyl-alpha-D-glucosamine = UDP-N-acetyl-3-O-(1-carboxyvinyl)-alpha-D-glucosamine + phosphate [RHEA:18681]
Member: UDP-N-acetylmuramate--L-alanine ligase (EC 6.3.2.8). Genes: murC (SAMN02949497_1085, A0A1Y6CZ04)
  UDP-N-acetyl-alpha-D-muramate + L-alanine + ATP = UDP-N-acetyl-alpha-D-muramoyl-L-alanine + ADP + phosphate + H(+) [RHEA:23372]
Member: UDP-N-acetylmuramoyl-L-alanyl-D-glutamate--2,6-diaminopimelate ligase (EC 6.3.2.13). Genes: murE (SAMN02949497_1091, A0A1Y6CT35)
  UDP-N-acetyl-alpha-D-muramoyl-L-alanyl-D-glutamate + meso-2,6-diaminopimelate + ATP = UDP-N-acetyl-alpha-D-muramoyl-L-alanyl-gamma-D-glutamyl-meso-2,6-diaminopimelate + ADP + phosphate + H(+) [RHEA:23676]
Member: peptidoglycan glycosyltransferase (EC 2.4.99.28). Genes: mrdB (SAMN02949497_1358, A0A1Y6CUU3), SAMN02949497_1457 (A0A1Y6CVA9), mtgA (SAMN02949497_2112, A0A1Y6CVU1), SAMN02949497_0684 (A0A1Y6CXX1), SAMN02949497_3490 (A0A1Y6D0E7), ftsW (SAMN02949497_1087, A0A1Y6D1E2)
  [GlcNAc-(1->4)-Mur2Ac(oyl-L-Ala-gamma-D-Glu-L-Lys-D-Ala-D-Ala)](n)-di-trans,octa-cis-undecaprenyl diphosphate + beta-D-GlcNAc-(1->4)-Mur2Ac(oyl-L-Ala-gamma-D-Glu-L-Lys-D-Ala-D-Ala)-di-trans,octa-cis-undecaprenyl diphosphate = [GlcNAc-(1->4)-Mur2Ac(oyl-L-Ala-gamma-D-Glu-L-Lys-D-Ala-D-Ala)](n+1)-di-trans,octa-cis-undecaprenyl diphosphate + di-trans,octa-cis-undecaprenyl diphosphate + H(+) [RHEA:23708]
Member: UDP-N-acetylmuramoyl-tripeptide--D-alanyl-D-alanine ligase (EC 6.3.2.10). Genes: murF (SAMN02949497_1090, A0A1Y6CT66)
  D-alanyl-D-alanine + UDP-N-acetyl-alpha-D-muramoyl-L-alanyl-gamma-D-glutamyl-meso-2,6-diaminopimelate + ATP = UDP-N-acetyl-alpha-D-muramoyl-L-alanyl-gamma-D-glutamyl-meso-2,6-diaminopimeloyl-D-alanyl-D-alanine + ADP + phosphate + H(+) [RHEA:28374]
Member: phospho-N-acetylmuramoyl-pentapeptide-transferase (EC 2.7.8.13). Genes: mraY (SAMN02949497_1089, A0A1Y6CU25)
  UDP-N-acetyl-alpha-D-muramoyl-L-alanyl-gamma-D-glutamyl-meso-2,6-diaminopimeloyl-D-alanyl-D-alanine + di-trans,octa-cis-undecaprenyl phosphate = di-trans,octa-cis-undecaprenyl diphospho-N-acetyl-alpha-D-muramoyl-L-alanyl-D-glutamyl-meso-2,6-diaminopimeloyl-D-alanyl-D-alanine + UMP [RHEA:28386]
Member: undecaprenyldiphospho-muramoylpentapeptide beta-N-acetylglucosaminyltransferase (EC 2.4.1.227). Genes: murG (SAMN02949497_1086, A0A1Y6D069)
  di-trans,octa-cis-undecaprenyl diphospho-N-acetyl-alpha-D-muramoyl-L-alanyl-D-glutamyl-meso-2,6-diaminopimeloyl-D-alanyl-D-alanine + UDP-N-acetyl-alpha-D-glucosamine = di-trans,octa-cis-undecaprenyl diphospho-[N-acetyl-alpha-D-glucosaminyl-(1->4)]-N-acetyl-alpha-D-muramoyl-L-alanyl-D-glutamyl-meso-2,6-diaminopimeloyl-D-alanyl-D-alanine + UDP + H(+) [RHEA:31227]
Other members. Genes: ftsI (SAMN02949497_1092, A0A1Y6CUD2), mrdA (SAMN02949497_1359, A0A1Y6CUR7), murJ (SAMN02949497_3201, A0A1Y6CZT0), SAMN02949497_4114 (A0A1Y6D1A4), SAMN02949497_3704 (A0A1Y6D1M6), SAMN02949497_3786 (A0A1Y6D1V2), SAMN02949497_4496 (A0A1Y6D352), SAMN02949497_2534 (A0A1Y6D463), SAMN02949497_3137 (A0A1Y6D4H8), SAMN02949497_2777 (A0A1Y6D4W0), SAMN02949497_4357 (A0A1Y6D845), SAMN02949497_4544 (A0A1Y6DBZ0)
